Photosynthesis > photophosphorylation > photosystem II > photosynthetic acclimation > thylakoid grana stacking > regulatory factor (RIQ)
Quercus lobata, MapMan bin assignment (PLAZA 5.0)

Identifier: 1.1.1.5.4.1
Parent bin: Photosynthesis > photophosphorylation > photosystem II > photosynthetic acclimation > thylakoid grana stacking

Genes assigned to this bin (2):
- LOC115962892 (wiskott-aldrich syndrome family protein, putative (DUF1118))
- LOC115962737 (transmembrane protein, putative (DUF1118))
